D-ribose degradation in Linnemannia elongata AG-77

Class: Carbohydrate metabolism. Proteins placed by automatic annotation (unreviewed entries).

Sub-pathway: D-ribose 5-phosphate from beta-D-ribopyranose
Step 2 of 2: ribokinase (EC 2.7.1.15). Genes: K457DRAFT_155202 (A0A197K161)
  D-ribose + ATP = D-ribose 5-phosphate + ADP + H(+) [RHEA:13697]
